Glycine biosynthesis in Flavobacterium alvei

Class: Amino-acid biosynthesis. Proteins placed by automatic annotation (unreviewed entries).

Sub-pathway: glycine from L-serine
Step 1 of 1: glycine hydroxymethyltransferase (EC 2.1.2.1). Genes: glyA (C3L50_03985, A0A2S5ADR6)
  (6R)-5,10-methylene-5,6,7,8-tetrahydrofolate + glycine + H2O = (6S)-5,6,7,8-tetrahydrofolate + L-serine [RHEA:15481]
